Organism: Actinidia chinensis

Inferred computationally, by protein orthology, from the curated rice pathway; names of forms and residue numbers follow that pathway's proteins.

Steps in order:

1. acetolactate synthase
Inputs: 2 PYR
Outputs: 2-acetolactate + CO2
Compartment: cytosol
Catalyst: acetolactate synthase, acetolactate synthase activity (EC 2.2.1.6)
Where:
  PYR = pyruvate
  2-acetolactate = (2S)-2-hydroxy-2-methyl-3-oxobutanoic acid
  acetolactate synthase = any of CEY00_Acc27430, Homologues of ACT domain containing protein (LOC_OS02G39570.1), Homologues of Indole-3-pyruvic acid decarboxylase (LOC_OS07G49250.1), Homologues of CBS domain containing membrane protein (LOC_OS03G52690.1), Homologues of tartronate-semialdehyde synthase, Homologues of Indole-3-pyruvic acid decarboxylase (LOC_OS05G39320.1)
  Homologues of ACT domain containing protein (LOC_OS02G39570.1) = any of CEY00_Acc00368, CEY00_Acc27430
  Homologues of Indole-3-pyruvic acid decarboxylase (LOC_OS07G49250.1) = any of CEY00_Acc25802, CEY00_Acc01807, CEY00_Acc16811
  Homologues of CBS domain containing membrane protein (LOC_OS03G52690.1) = any of CEY00_Acc31894, CEY00_Acc16596
  Homologues of tartronate-semialdehyde synthase = any of CEY00_Acc25802, CEY00_Acc01807, CEY00_Acc16811
  Homologues of Indole-3-pyruvic acid decarboxylase (LOC_OS05G39320.1) = any of CEY00_Acc25802, CEY00_Acc01807
Followed by: step 2

2. ketol-acid reductoisomerase
Inputs: 2-acetolactate + NADPH + H+
Outputs: 2,3-dihydroxy-isovalerate + NADP+
Compartment: cytosol
Catalyst: Homologues of ketol-acid reductoisomerase (LOC_OS05G49800.1), ketol-acid reductoisomerase activity (EC 1.1.1.86)
Where:
  2,3-dihydroxy-isovalerate = (R)-2,3-dihydroxy-3-methylbutanoic acid
  Homologues of ketol-acid reductoisomerase (LOC_OS05G49800.1) = any of CEY00_Acc13895, CEY00_Acc18923
Followed by: step 3

3. dihydroxy-acid dehydratase
Inputs: 2,3-dihydroxy-isovalerate
Outputs: H2O + KIV
Compartment: cytosol
Catalyst: Homologues of dihydroxy-acid dehydratase (LOC_OS08G44530.1), dihydroxy-acid dehydratase activity (EC 4.2.1.9)
Where:
  KIV = 3-methyl-2-oxobutanoate
  Homologues of dihydroxy-acid dehydratase (LOC_OS08G44530.1) = any of CEY00_Acc00259, CEY00_Acc08968
Followed by: step 4
Leads on, in another pathway, to: 2-isopropylmalate synthase; Branched-chain amino acid aminotransferase

4. branched-chain amino acid aminotransferase - reverse
Inputs: L-Glu + KIV
Outputs: L-Val + 2OG
Compartment: cytosol
Where:
  L-Glu = L-glutamate(1-)
  L-Val = L-valine zwitterion
  2OG = 2-oxoglutarate(2-)

Members (11): CEY00_Acc00259, CEY00_Acc00368, CEY00_Acc01807, CEY00_Acc08968, CEY00_Acc13895, CEY00_Acc16596, CEY00_Acc16811, CEY00_Acc18923, CEY00_Acc25802, CEY00_Acc27430, CEY00_Acc31894

These steps make up the pathway: Valine biosynthesis
Plant Reactome R-ACH-1119600; GO: L-valine biosynthetic process (GO:0009099)

Part of: Amino acid biosynthesis